Organism: Arachis ipaensis
Source: PlantRegMap
Method: promoter motif matches that lie in conserved elements or pass the FunTFBS conservation filter

Targets with a functional binding site (FunTFBS) (17):
Araip.E4L3Y, Araip.EL948, Araip.NN2D6, Araip.4KB77, Araip.J993Y, Araip.W926H, Araip.VAN06, Araip.90SS4, Araip.Z3DP0, Araip.1X5WK, Araip.PK64P, Araip.45KXW, Araip.SHV7N, Araip.D6I6N, Araip.3V5MT, Araip.66LDX, Araip.0675S

Targets with a motif in a conserved element (205):
Araip.9V70N, Araip.G5VGN, Araip.I8I2U, Araip.7W420, Araip.P4GTJ, Araip.PMU0Y, Araip.XP2NW, Araip.L3ABZ, Araip.3E79G, Araip.RE7Y3, Araip.V6H5L, Araip.A0837, Araip.LVU2P, Araip.J1IHG, Araip.XC0RV, Araip.0WJ27, Araip.AVV74, Araip.E99C2, Araip.FB2ZK, Araip.B72LY, Araip.G0WVS, Araip.HEH8S, Araip.191UR, Araip.PW834, Araip.FDW87,
Araip.36K50, Araip.NWG6G, Araip.M88I4, Araip.AN52Q, Araip.78XUQ, Araip.KGY3Q, Araip.3P3GM, Araip.15LT2, Araip.BEK3Y, Araip.R93VB, Araip.IBY2K, Araip.K6V7T, Araip.JIF1Y, Araip.0G32G, Araip.U2YF8, Araip.N8HQ9, Araip.FU4GL, Araip.SSG82, Araip.C4MN8, Araip.KUG1C, Araip.MA0US, Araip.93BF9, Araip.WW4BP, Araip.B9F1H, Araip.805EH,
Araip.T5D2B, Araip.7N1E8, Araip.9F5T3, Araip.ZN6UI, Araip.EHL7Q, Araip.PYK88, Araip.V82AT, Araip.UQU80, Araip.7H2KA, Araip.BGK69, Araip.9EA3M, Araip.BET6I, Araip.J0CGK, Araip.39P36, Araip.01ZYD, Araip.ZVJ0J, Araip.UFA1S, Araip.QM8AJ, Araip.T9KCB, Araip.K7EKQ, Araip.S9XVH, Araip.K3EFY, Araip.WRZ2J, Araip.T08VQ, Araip.L3SN7,
Araip.FB49I, Araip.17ISR, Araip.K7M55, Araip.F3G5P, Araip.EAZ0R, Araip.NT1RC, Araip.38BNT, Araip.8EA7I, Araip.Y81SY, Araip.LAZ1T, Araip.541ME, Araip.10W50, Araip.BS7A3, Araip.Q2R8P, Araip.A49TA, Araip.68UDD, Araip.51W2D, Araip.T0L2Z, Araip.IU6TI, Araip.8MM95, Araip.3K0PR, Araip.TA810, Araip.4VW4V, Araip.G74R4, Araip.Q03WN,
Araip.43U91, Araip.CMA8P, Araip.86BCN, Araip.BHJ4H, Araip.14INY, Araip.GP92E, Araip.N829R, Araip.CWC1E, Araip.NLT95, Araip.AN3J7, Araip.5R3FJ, Araip.P67TL, Araip.D6MSX, Araip.VNY2V, Araip.LY6U4, Araip.EDV8G, Araip.3J46L, Araip.JQ2L1, Araip.8QE72, Araip.DL9JE, Araip.U5C95, Araip.UZJ2F, Araip.K6QMW, Araip.AKR1H, Araip.IZW7J,
Araip.N987A, Araip.NS94D, Araip.PA2K4, Araip.S3X4J, Araip.XD82V, Araip.LN55K, Araip.W96PZ, Araip.X8ENM, Araip.PE5QA, Araip.C9SN6, Araip.2R031, Araip.858RT, Araip.UZ67R, Araip.DB8C8, Araip.TQ2Q0, Araip.LB2IX, Araip.H4G2Q, Araip.9D340, Araip.NEJ8B, Araip.F9QDS, Araip.36D69, Araip.VES4J, Araip.M7KCZ, Araip.7YN4H, Araip.UN40X,
Araip.JH7RV, Araip.FPV8R, Araip.0K8PD, Araip.T227J, Araip.YN7KH, Araip.KC5KI, Araip.3ZN37, Araip.J4IZA, Araip.V6JQR, Araip.E274D, Araip.DM7J7, Araip.H6W2F, Araip.M2BYP, Araip.M7WR2, Araip.TJ04M, Araip.VL8Y0, Araip.4E7WJ, Araip.X169F, Araip.BAG77, Araip.HXF61, Araip.8L1R3, Araip.5VR5G, Araip.R17WJ, Araip.UL5AH, Araip.20T4P,
Araip.WX11R, Araip.4KE7S, Araip.R3BYA, Araip.VR4NX, Araip.0A274, Araip.UVY0A, Araip.SXR6S, Araip.WJJ4Z, Araip.3TF6B, Araip.P8WM3, Araip.D5AC8, Araip.RHQ97, Araip.C3VVR, Araip.WTK1K, Araip.R0A5Q, Araip.Q27FJ, Araip.4I8QR, Araip.94GCY, Araip.9DU11, Araip.MIQ06, Araip.0618W, Araip.V1X37, Araip.SDL5P, Araip.NM392, Araip.Y2FN5,
Araip.M9H9S, Araip.8PR62, Araip.TCD5A, Araip.ETH2Y, Araip.K9U7W

Regulon: Araip.Z7H22 targets
